Organism: Yersinia enterocolitica subsp. palearctica Y11. Proteins placed by automatic annotation (unreviewed entries).

Sub-pathway: D-glycero-alpha-D-manno-heptose 7-phosphate and D-glycero-beta-D-manno-heptose 7-phosphate from sedoheptulose 7-phosphate
Step 1 of 1: D-sedoheptulose-7-phosphate isomerase (EC 5.3.1.28). Genes: gmhA (Y11_21491, A0A0H3NRV8)
  2 D-sedoheptulose 7-phosphate = D-glycero-alpha-D-manno-heptose 7-phosphate + D-glycero-beta-D-manno-heptose 7-phosphate [RHEA:27489]

Pathway: D-glycero-D-manno-heptose 7-phosphate biosynthesis (carbohydrate biosynthesis) in Yersinia enterocolitica subsp. palearctica Y11.
